AGORA2 Prevotella buccae D17: Pyrimidine synthesis
Organism: Prevotella buccae D17
10 reactions and 19 genes.
Reactions are grouped by the subsystem they have in other AGORA2 strains.

reaction | equation | compartment | EC | gene rule | PMID
Carbamoyl-Phosphate Synthase (Glutamine-Hydrolysing) | 2 ATP + L-glutamine + Water + Bicarbonate → 2 ADP + Carbamoyl phosphate + L-glutamate + 2 proton + hydrogenphosphate | cytoplasm | 6.3.5.5 | 575611.3.2596_1.peg or 575611.3.529_4.peg or 575611.3.530_1.peg | -
aspartate carbamoyltransferase | L-aspartate + Carbamoyl phosphate → N-Carbamoyl-L-aspartate + proton + hydrogenphosphate | cytoplasm | 2.1.3.2 | 575611.3.2052_5.peg | -
Dihydroorotase | (S)-dihydroorotate + Water ⇌ N-Carbamoyl-L-aspartate + proton | cytoplasm | 3.5.2.3 | 575611.3.116_6.peg | -
CTP Synthase (Glutamine) | ATP + L-glutamine + Water + UTP → ADP + CTP + L-glutamate + 2 proton + hydrogenphosphate | cytoplasm | 6.3.4.2 | 575611.3.2281_19.peg | -
Orotidine-5-phosphate pyrophosphate phosphoribosyltransferase | Orotate + 5-Phospho-alpha-D-ribose 1-diphosphate → Orotidine 5-phosphate + Diphosphate | cytoplasm | 2.4.2.10 | 575611.3.2386_13.peg | -
Orotidine-5-Phosphate Decarboxylase | proton + Orotidine 5-phosphate → Carbon dioxide + UMP | cytoplasm | 4.1.1.23 | 575611.3.1284_14.peg | -
Uridine Kinase (ATP:Uridine) | ATP + Uridine → ADP + proton + UMP | cytoplasm | 2.7.1.213, 2.7.1.48 | HMPREF0649_RS00885 or WP_004340202.1 or HMPREF0649_RS11740 | -
uridine kinase (GTP:Uridine) | GTP + Uridine → GDP + proton + UMP | cytoplasm | 2.7.1.48 | WP_004340202.1 or HMPREF0649_RS11740 or HMPREF0649_RS00885 | -
uridine kinase (ITP:Uridine) | ITP(3-) + Uridine → proton + IDP(3-) + UMP | cytoplasm | 2.7.1.48 | HMPREF0649_RS11740 or WP_004340202.1 or HMPREF0649_RS00885 | -
yUMP synthetase | alpha-D-Ribose 5-phosphate + uracil ⇌ Water + Pseudouridine 5-phosphate | cytoplasm | 4.2.1.70 | (HMPREF0649_RS02200 and HMPREF0649_RS10425) or ((HMPREF0649_RS13165 or WP_004343695.1) and (HMPREF0649_RS03215 or WP_004345158.1) and (HMPREF0649_RS00140 or WP_004340007.1) and unknown genes | -